# Protein homeostasis > ubiquitin-proteasome system > ubiquitin-fold protein deconjugation > SUMO deconjugation > peptidase (DeSI)

Organism: Brachypodium distachyon
Source: MapMan bin assignment (PLAZA 5.0)

Genes assigned to this bin (2):
- Bradi3g28531
- LOC100842155 (desumoylating isopeptidase 1)

Identifier: 19.2.3.2.5
Parent bin: Protein homeostasis > ubiquitin-proteasome system > ubiquitin-fold protein deconjugation > SUMO deconjugation
